MapMan bin: Lipid metabolism > lipid degradation > phospholipase activities > phospholipase D activities > phospholipase D (PLD-zeta)
Species: Cardamine hirsuta
Database: MapMan bin assignment (PLAZA 5.0)
Identifier: 5.7.2.4.5
Parent bin: Lipid metabolism > lipid degradation > phospholipase activities > phospholipase D activities

Genes assigned to this bin (2):
- CARHR080080
- CARHR092040
